Phosphatidylinositol signaling system in Brettanomyces bruxellensis (part 1 of 2)
Subsystem of Dekkera_bruxellensis (Yeast-Species-GEMs, originalModels), a genome-scale metabolic model of Brettanomyces bruxellensis. It holds 193 reactions and 18 genes.

- 4-diphospho-1D-myo-inositol pentakisphosphate + ATP + 2 H+ => 4,5-bis(diphospho)-1D-myo-inositol tetrakisphosphate + ADP + H2O in the cytoplasm. 4PP-IP5 pyrophosphorylation to 4,5-PP2-IP4 (EC 2.7.4.21), encoded by KCS1 [A0A3F2XX72_DEKBR].
- ATP + H+ + myo-inositol hexakisphosphate => 5-diphospho-1D-myo-inositol pentakisphosphate + ADP in the cytoplasm. 5-diphosphoinositol-1,2,3,4,6-pentakisphosphate synthase (EC 2.7.4.21), encoded by KCS1 [A0A3F2XX72_DEKBR]. KEGG R09087; MetaNetX MNXR101584.
- 6-diphospho-1D-myo-inositol pentakisphosphate + ATP + 2 H+ => 5,6-bis(diphospho)-1D-myo-inositol tetrakisphosphate + ADP + H2O in the cytoplasm. 6PP-IP5 pyrophosphorylation to 5,6-PP2-IP4 (EC 2.7.4.21), encoded by KCS1 [A0A3F2XX72_DEKBR].
- ATP + 5 H+ + myo-inositol 1,3,4,5,6-pentakisphosphate + 2 phosphate => 5,6-bis(diphospho)-1D-myo-inositol tetrakisphosphate + ADP + 2 H2O in the cytoplasm. diphosphoinositol-1,3,4,6-tetrakisphosphate synthase (EC 2.7.4.21), encoded by KCS1 [A0A3F2XX72_DEKBR].
- 1D-myo-inositol 1-phosphate + H2O => myo-inositol + phosphate in the cytoplasm. myo-inositol 1-phosphatase (EC 3.1.3.25), encoded by INM1 [YHR046C]. KEGG R01185; MetaNetX MNXR101570.
- CDP-diacylglycerol (1-16:0, 2-16:1) + myo-inositol => H+ + CMP + 1-phosphatidyl-1D-myo-inositol (1-16:0, 2-16:1) in the endoplasmic reticulum membrane. PI synthase (1-16:0, 2-16:1), ER membrane (EC 2.7.8.11), encoded by PIS1 [A0A3F2Y5D6_DEKBR].
- CDP-diacylglycerol (1-16:1, 2-16:1) + myo-inositol => H+ + CMP + 1-phosphatidyl-1D-myo-inositol (1-16:1, 2-16:1) in the endoplasmic reticulum membrane. PI synthase (1-16:1, 2-16:1), ER membrane (EC 2.7.8.11), encoded by PIS1 [A0A3F2Y5D6_DEKBR].
- CDP-diacylglycerol (1-18:0, 2-16:1) + myo-inositol => H+ + CMP + 1-phosphatidyl-1D-myo-inositol (1-18:0, 2-16:1) in the endoplasmic reticulum membrane. PI synthase (1-18:0, 2-16:1), ER membrane (EC 2.7.8.11), encoded by PIS1 [A0A3F2Y5D6_DEKBR].
- CDP-diacylglycerol (1-18:1, 2-16:1) + myo-inositol => H+ + CMP + 1-phosphatidyl-1D-myo-inositol (1-18:1, 2-16:1) in the endoplasmic reticulum membrane. PI synthase (1-18:1, 2-16:1), ER membrane (EC 2.7.8.11), encoded by PIS1 [A0A3F2Y5D6_DEKBR].
- CDP-diacylglycerol (1-16:0, 2-18:1) + myo-inositol => H+ + CMP + 1-phosphatidyl-1D-myo-inositol (1-16:0, 2-18:1) in the endoplasmic reticulum membrane. PI synthase (1-16:0, 2-18:1), ER membrane (EC 2.7.8.11), encoded by PIS1 [A0A3F2Y5D6_DEKBR].
- CDP-diacylglycerol (1-16:1, 2-18:1) + myo-inositol => H+ + CMP + 1-phosphatidyl-1D-myo-inositol (1-16:1, 2-18:1) in the endoplasmic reticulum membrane. PI synthase (1-16:1, 2-18:1), ER membrane (EC 2.7.8.11), encoded by PIS1 [A0A3F2Y5D6_DEKBR].
- CDP-diacylglycerol (1-18:0, 2-18:1) + myo-inositol => H+ + CMP + 1-phosphatidyl-1D-myo-inositol (1-18:0, 2-18:1) in the endoplasmic reticulum membrane. PI synthase (1-18:0, 2-18:1), ER membrane (EC 2.7.8.11), encoded by PIS1 [A0A3F2Y5D6_DEKBR].
- CDP-diacylglycerol (1-18:1, 2-18:1) + myo-inositol => H+ + CMP + 1-phosphatidyl-1D-myo-inositol (1-18:1, 2-18:1) in the endoplasmic reticulum membrane. PI synthase (1-18:1, 2-18:1), ER membrane (EC 2.7.8.11), encoded by PIS1 [A0A3F2Y5D6_DEKBR].
- 1-phosphatidyl-1D-myo-inositol (1-16:0, 2-16:1) + ATP => H+ + ADP + 1-phosphatidyl-1D-myo-inositol 4-phosphate (1-16:0, 2-16:1) in the vacuolar membrane. phosphatidylinositol 4-kinase (1-16:0, 2-16:1), vacuolar membrane (EC 2.7.1.67), encoded by LSB6 [A0A3F2Y260_DEKBR].
- ATP + 1-phosphatidyl-1D-myo-inositol (1-16:1, 2-16:1) => H+ + ADP + 1-phosphatidyl-1D-myo-inositol 4-phosphate (1-16:1, 2-16:1) in the vacuolar membrane. phosphatidylinositol 4-kinase (1-16:1, 2-16:1), vacuolar membrane (EC 2.7.1.67), encoded by LSB6 [A0A3F2Y260_DEKBR].
- ATP + 1-phosphatidyl-1D-myo-inositol (1-18:0, 2-16:1) => H+ + ADP + 1-phosphatidyl-1D-myo-inositol 4-phosphate (1-18:0, 2-16:1) in the vacuolar membrane. phosphatidylinositol 4-kinase (1-18:0, 2-16:1), vacuolar membrane (EC 2.7.1.67), encoded by LSB6 [A0A3F2Y260_DEKBR].
- ATP + 1-phosphatidyl-1D-myo-inositol (1-18:1, 2-16:1) => H+ + ADP + 1-phosphatidyl-1D-myo-inositol 4-phosphate (1-18:1, 2-16:1) in the vacuolar membrane. phosphatidylinositol 4-kinase (1-18:1, 2-16:1), vacuolar membrane (EC 2.7.1.67), encoded by LSB6 [A0A3F2Y260_DEKBR].
- ATP + 1-phosphatidyl-1D-myo-inositol (1-16:0, 2-18:1) => H+ + ADP + 1-phosphatidyl-1D-myo-inositol 4-phosphate (1-16:0, 2-18:1) in the vacuolar membrane. phosphatidylinositol 4-kinase (1-16:0, 2-18:1), vacuolar membrane (EC 2.7.1.67), encoded by LSB6 [A0A3F2Y260_DEKBR].
- ATP + 1-phosphatidyl-1D-myo-inositol (1-16:1, 2-18:1) => H+ + ADP + 1-phosphatidyl-1D-myo-inositol 4-phosphate (1-16:1, 2-18:1) in the vacuolar membrane. phosphatidylinositol 4-kinase (1-16:1, 2-18:1), vacuolar membrane (EC 2.7.1.67), encoded by LSB6 [A0A3F2Y260_DEKBR].
- ATP + 1-phosphatidyl-1D-myo-inositol (1-18:0, 2-18:1) => H+ + ADP + 1-phosphatidyl-1D-myo-inositol 4-phosphate (1-18:0, 2-18:1) in the vacuolar membrane. phosphatidylinositol 4-kinase (1-18:0, 2-18:1), vacuolar membrane (EC 2.7.1.67), encoded by LSB6 [A0A3F2Y260_DEKBR].
- ATP + 1-phosphatidyl-1D-myo-inositol (1-18:1, 2-18:1) => H+ + ADP + 1-phosphatidyl-1D-myo-inositol 4-phosphate (1-18:1, 2-18:1) in the vacuolar membrane. phosphatidylinositol 4-kinase (1-18:1, 2-18:1), vacuolar membrane (EC 2.7.1.67), encoded by LSB6 [A0A3F2Y260_DEKBR].
- ATP + 1-phosphatidyl-1D-myo-inositol (1-16:0, 2-16:1) => ADP + H+ + 1-phosphatidyl-1D-myo-inositol 4-phosphate (1-16:0, 2-16:1) in the nucleus. phosphatidylinositol 4-kinase (1-16:0, 2-16:1), nucleus (EC 2.7.1.67), encoded by PIK1 [A0A3F2Y894_DEKBR].
- ATP + 1-phosphatidyl-1D-myo-inositol 4-phosphate (1-16:0, 2-16:1) => ADP + H+ + 1-phosphatidyl-1D-myo-inositol 4,5-bisphosphate (1-16:0, 2-16:1) in the nucleus. PI 4-P 5-kinase (1-16:0, 2-16:1), nucleus (EC 2.7.1.68), encoded by MSS4 [A0A3F2Y4J0_DEKBR].
- H2O + 1-phosphatidyl-1D-myo-inositol 4,5-bisphosphate (1-16:0, 2-16:1) => 1D-myo-inositol 1,4,5-trisphosphate + H+ + diglyceride (1-16:0, 2-16:1) in the nucleus. PI 4,5-P2 phospholipase C (1-16:0, 2-16:1), nucleus (EC 3.1.4.11), encoded by PLC1 [Dekkera_bruxellensis@Seq_59].
- 1D-myo-inositol 1,4,5-trisphosphate + ATP + H+ => 1D-myo-inositol 1,4,5,6-tetrakisphosphate + ADP in the nucleus. inositol-1,4,5-triphosphate 6-kinase, nucleus (EC 2.7.1.151), encoded by ARG82 [A0A3F2Y6V6_DEKBR]. KEGG R05800; MetaNetX MNXR109847.
- 1D-myo-inositol 1,4,5,6-tetrakisphosphate + ATP + H+ => ADP + myo-inositol 1,3,4,5,6-pentakisphosphate in the nucleus. inositol-1,4,5,6- tetrakisphosphate 3-kinase, nucleus (EC 2.7.1.151), encoded by ARG82 [A0A3F2Y6V6_DEKBR]. KEGG R05801; MetaNetX MNXR109848.
- 1D-myo-inositol 1,4,5-trisphosphate + ATP + H+ => 1D-myo-inositol 1,3,4,5-tetrakisphosphate + ADP in the nucleus. inositol-1,4,5-trisphosphate 3-kinase, nucleus (EC 2.7.1.151), encoded by ARG82 [A0A3F2Y6V6_DEKBR]. KEGG R03433; MetaNetX MNXR108166.
- 1D-myo-inositol 1,3,4,5-tetrakisphosphate + ATP + H+ => ADP + myo-inositol 1,3,4,5,6-pentakisphosphate in the nucleus. inositol-1,3,4,5-triphosphate 6-kinase, nucleus (EC 2.7.1.151), encoded by ARG82 [A0A3F2Y6V6_DEKBR]. MetaNetX MNXR114260.
- ATP + 1-phosphatidyl-1D-myo-inositol (1-16:1, 2-16:1) => ADP + H+ + 1-phosphatidyl-1D-myo-inositol 4-phosphate (1-16:1, 2-16:1) in the nucleus. phosphatidylinositol 4-kinase (1-16:1, 2-16:1), nucleus (EC 2.7.1.67), encoded by PIK1 [A0A3F2Y894_DEKBR].
- ATP + 1-phosphatidyl-1D-myo-inositol 4-phosphate (1-16:1, 2-16:1) => ADP + H+ + 1-phosphatidyl-1D-myo-inositol 4,5-bisphosphate (1-16:1, 2-16:1) in the nucleus. PI 4-P 5-kinase (1-16:1, 2-16:1), nucleus (EC 2.7.1.68), encoded by MSS4 [A0A3F2Y4J0_DEKBR].
- H2O + 1-phosphatidyl-1D-myo-inositol 4,5-bisphosphate (1-16:1, 2-16:1) => 1D-myo-inositol 1,4,5-trisphosphate + H+ + diglyceride (1-16:1, 2-16:1) in the nucleus. PI 4,5-P2 phospholipase C (1-16:1, 2-16:1), nucleus (EC 3.1.4.11), encoded by PLC1 [Dekkera_bruxellensis@Seq_59].
- ATP + 1-phosphatidyl-1D-myo-inositol (1-18:0, 2-16:1) => ADP + H+ + 1-phosphatidyl-1D-myo-inositol 4-phosphate (1-18:0, 2-16:1) in the nucleus. phosphatidylinositol 4-kinase (1-18:0, 2-16:1), nucleus (EC 2.7.1.67), encoded by PIK1 [A0A3F2Y894_DEKBR].
- ATP + 1-phosphatidyl-1D-myo-inositol 4-phosphate (1-18:0, 2-16:1) => ADP + H+ + 1-phosphatidyl-1D-myo-inositol 4,5-bisphosphate (1-18:0, 2-16:1) in the nucleus. PI 4-P 5-kinase (1-18:0, 2-16:1), nucleus (EC 2.7.1.68), encoded by MSS4 [A0A3F2Y4J0_DEKBR].
- H2O + 1-phosphatidyl-1D-myo-inositol 4,5-bisphosphate (1-18:0, 2-16:1) => 1D-myo-inositol 1,4,5-trisphosphate + H+ + diglyceride (1-18:0, 2-16:1) in the nucleus. PI 4,5-P2 phospholipase C (1-18:0, 2-16:1), nucleus (EC 3.1.4.11), encoded by PLC1 [Dekkera_bruxellensis@Seq_59].
- ATP + 1-phosphatidyl-1D-myo-inositol (1-18:1, 2-16:1) => ADP + H+ + 1-phosphatidyl-1D-myo-inositol 4-phosphate (1-18:1, 2-16:1) in the nucleus. phosphatidylinositol 4-kinase (1-18:1, 2-16:1), nucleus (EC 2.7.1.67), encoded by PIK1 [A0A3F2Y894_DEKBR].
- ATP + 1-phosphatidyl-1D-myo-inositol 4-phosphate (1-18:1, 2-16:1) => ADP + H+ + 1-phosphatidyl-1D-myo-inositol 4,5-bisphosphate (1-18:1, 2-16:1) in the nucleus. PI 4-P 5-kinase (1-18:1, 2-16:1), nucleus (EC 2.7.1.68), encoded by MSS4 [A0A3F2Y4J0_DEKBR].
- H2O + 1-phosphatidyl-1D-myo-inositol 4,5-bisphosphate (1-18:1, 2-16:1) => 1D-myo-inositol 1,4,5-trisphosphate + H+ + diglyceride (1-18:1, 2-16:1) in the nucleus. PI 4,5-P2 phospholipase C (1-18:1, 2-16:1), nucleus (EC 3.1.4.11), encoded by PLC1 [Dekkera_bruxellensis@Seq_59].
- ATP + 1-phosphatidyl-1D-myo-inositol (1-16:0, 2-18:1) => ADP + H+ + 1-phosphatidyl-1D-myo-inositol 4-phosphate (1-16:0, 2-18:1) in the nucleus. phosphatidylinositol 4-kinase (1-16:0, 2-18:1), nucleus (EC 2.7.1.67), encoded by PIK1 [A0A3F2Y894_DEKBR].
- ATP + 1-phosphatidyl-1D-myo-inositol 4-phosphate (1-16:0, 2-18:1) => ADP + H+ + 1-phosphatidyl-1D-myo-inositol 4,5-bisphosphate (1-16:0, 2-18:1) in the nucleus. PI 4-P 5-kinase (1-16:0, 2-18:1), nucleus (EC 2.7.1.68), encoded by MSS4 [A0A3F2Y4J0_DEKBR].
- H2O + 1-phosphatidyl-1D-myo-inositol 4,5-bisphosphate (1-16:0, 2-18:1) => 1D-myo-inositol 1,4,5-trisphosphate + H+ + diglyceride (1-16:0, 2-18:1) in the nucleus. PI 4,5-P2 phospholipase C (1-16:0, 2-18:1), nucleus (EC 3.1.4.11), encoded by PLC1 [Dekkera_bruxellensis@Seq_59].
- ATP + 1-phosphatidyl-1D-myo-inositol (1-16:1, 2-18:1) => ADP + H+ + 1-phosphatidyl-1D-myo-inositol 4-phosphate (1-16:1, 2-18:1) in the nucleus. phosphatidylinositol 4-kinase (1-16:1, 2-18:1), nucleus (EC 2.7.1.67), encoded by PIK1 [A0A3F2Y894_DEKBR].
- ATP + 1-phosphatidyl-1D-myo-inositol 4-phosphate (1-16:1, 2-18:1) => ADP + H+ + 1-phosphatidyl-1D-myo-inositol 4,5-bisphosphate (1-16:1, 2-18:1) in the nucleus. PI 4-P 5-kinase (1-16:1, 2-18:1), nucleus (EC 2.7.1.68), encoded by MSS4 [A0A3F2Y4J0_DEKBR].
- H2O + 1-phosphatidyl-1D-myo-inositol 4,5-bisphosphate (1-16:1, 2-18:1) => 1D-myo-inositol 1,4,5-trisphosphate + H+ + diglyceride (1-16:1, 2-18:1) in the nucleus. PI 4,5-P2 phospholipase C (1-16:1, 2-18:1), nucleus (EC 3.1.4.11), encoded by PLC1 [Dekkera_bruxellensis@Seq_59].
- ATP + 1-phosphatidyl-1D-myo-inositol (1-18:0, 2-18:1) => ADP + H+ + 1-phosphatidyl-1D-myo-inositol 4-phosphate (1-18:0, 2-18:1) in the nucleus. phosphatidylinositol 4-kinase (1-18:0, 2-18:1), nucleus (EC 2.7.1.67), encoded by PIK1 [A0A3F2Y894_DEKBR].
- ATP + 1-phosphatidyl-1D-myo-inositol 4-phosphate (1-18:0, 2-18:1) => ADP + H+ + 1-phosphatidyl-1D-myo-inositol 4,5-bisphosphate (1-18:0, 2-18:1) in the nucleus. PI 4-P 5-kinase (1-18:0, 2-18:1), nucleus (EC 2.7.1.68), encoded by MSS4 [A0A3F2Y4J0_DEKBR].
- H2O + 1-phosphatidyl-1D-myo-inositol 4,5-bisphosphate (1-18:0, 2-18:1) => 1D-myo-inositol 1,4,5-trisphosphate + H+ + diglyceride (1-18:0, 2-18:1) in the nucleus. PI 4,5-P2 phospholipase C (1-18:0, 2-18:1), nucleus (EC 3.1.4.11), encoded by PLC1 [Dekkera_bruxellensis@Seq_59].
- ATP + 1-phosphatidyl-1D-myo-inositol (1-18:1, 2-18:1) => ADP + H+ + 1-phosphatidyl-1D-myo-inositol 4-phosphate (1-18:1, 2-18:1) in the nucleus. phosphatidylinositol 4-kinase (1-18:1, 2-18:1), nucleus (EC 2.7.1.67), encoded by PIK1 [A0A3F2Y894_DEKBR].
- ATP + 1-phosphatidyl-1D-myo-inositol 4-phosphate (1-18:1, 2-18:1) => ADP + H+ + 1-phosphatidyl-1D-myo-inositol 4,5-bisphosphate (1-18:1, 2-18:1) in the nucleus. PI 4-P 5-kinase (1-18:1, 2-18:1), nucleus (EC 2.7.1.68), encoded by MSS4 [A0A3F2Y4J0_DEKBR].
- H2O + 1-phosphatidyl-1D-myo-inositol 4,5-bisphosphate (1-18:1, 2-18:1) => 1D-myo-inositol 1,4,5-trisphosphate + H+ + diglyceride (1-18:1, 2-18:1) in the nucleus. PI 4,5-P2 phospholipase C (1-18:1, 2-18:1), nucleus (EC 3.1.4.11), encoded by PLC1 [Dekkera_bruxellensis@Seq_59].
- 1-phosphatidyl-1D-myo-inositol (1-16:0, 2-16:1) + ATP => H+ + ADP + 1-phosphatidyl-1D-myo-inositol 3-phosphate (1-16:0, 2-16:1) in the vacuolar membrane. phosphatidylinositol 3-kinase (1-16:0, 2-16:1), vacuolar membrane (EC 2.7.1.137, 2.7.11.1), encoded by VPS15 [A0A3F2Y0Y2_DEKBR] and VPS34 [Dekkera_bruxellensis@Seq_1163].
- ATP + 1-phosphatidyl-1D-myo-inositol 3-phosphate (1-16:0, 2-16:1) => H+ + ADP + 1-phosphatidyl-1D-myo-inositol 3,5-bisphosphate (1-16:0, 2-16:1) in the vacuolar membrane. PI 3-P 5-kinase (1-16:0, 2-16:1), vacuolar membrane (EC 2.7.1.150), encoded by FAB1 [Dekkera_bruxellensis@Seq_1427].
- ATP + 1-phosphatidyl-1D-myo-inositol (1-16:1, 2-16:1) => H+ + ADP + 1-phosphatidyl-1D-myo-inositol 3-phosphate (1-16:1, 2-16:1) in the vacuolar membrane. phosphatidylinositol 3-kinase (1-16:1, 2-16:1), vacuolar membrane (EC 2.7.1.137, 2.7.11.1), encoded by VPS15 [A0A3F2Y0Y2_DEKBR] and VPS34 [Dekkera_bruxellensis@Seq_1163].
- ATP + 1-phosphatidyl-1D-myo-inositol 3-phosphate (1-16:1, 2-16:1) => H+ + ADP + 1-phosphatidyl-1D-myo-inositol 3,5-bisphosphate (1-16:1, 2-16:1) in the vacuolar membrane. PI 3-P 5-kinase (1-16:1, 2-16:1), vacuolar membrane (EC 2.7.1.150), encoded by FAB1 [Dekkera_bruxellensis@Seq_1427].
- ATP + 1-phosphatidyl-1D-myo-inositol (1-18:0, 2-16:1) => H+ + ADP + 1-phosphatidyl-1D-myo-inositol 3-phosphate (1-18:0, 2-16:1) in the vacuolar membrane. phosphatidylinositol 3-kinase (1-18:0, 2-16:1), vacuolar membrane (EC 2.7.1.137, 2.7.11.1), encoded by VPS15 [A0A3F2Y0Y2_DEKBR] and VPS34 [Dekkera_bruxellensis@Seq_1163].
- ATP + 1-phosphatidyl-1D-myo-inositol 3-phosphate (1-18:0, 2-16:1) => H+ + ADP + 1-phosphatidyl-1D-myo-inositol 3,5-bisphosphate (1-18:0, 2-16:1) in the vacuolar membrane. PI 3-P 5-kinase (1-18:0, 2-16:1), vacuolar membrane (EC 2.7.1.150), encoded by FAB1 [Dekkera_bruxellensis@Seq_1427].
- ATP + 1-phosphatidyl-1D-myo-inositol (1-18:1, 2-16:1) => H+ + ADP + 1-phosphatidyl-1D-myo-inositol 3-phosphate (1-18:1, 2-16:1) in the vacuolar membrane. phosphatidylinositol 3-kinase (1-18:1, 2-16:1), vacuolar membrane (EC 2.7.1.137, 2.7.11.1), encoded by VPS15 [A0A3F2Y0Y2_DEKBR] and VPS34 [Dekkera_bruxellensis@Seq_1163].
- ATP + 1-phosphatidyl-1D-myo-inositol 3-phosphate (1-18:1, 2-16:1) => H+ + ADP + 1-phosphatidyl-1D-myo-inositol 3,5-bisphosphate (1-18:1, 2-16:1) in the vacuolar membrane. PI 3-P 5-kinase (1-18:1, 2-16:1), vacuolar membrane (EC 2.7.1.150), encoded by FAB1 [Dekkera_bruxellensis@Seq_1427].
- ATP + 1-phosphatidyl-1D-myo-inositol (1-16:0, 2-18:1) => H+ + ADP + 1-phosphatidyl-1D-myo-inositol 3-phosphate (1-16:0, 2-18:1) in the vacuolar membrane. phosphatidylinositol 3-kinase (1-16:0, 2-18:1), vacuolar membrane (EC 2.7.1.137, 2.7.11.1), encoded by VPS15 [A0A3F2Y0Y2_DEKBR] and VPS34 [Dekkera_bruxellensis@Seq_1163].
- ATP + 1-phosphatidyl-1D-myo-inositol 3-phosphate (1-16:0, 2-18:1) => H+ + ADP + 1-phosphatidyl-1D-myo-inositol 3,5-bisphosphate (1-16:0, 2-18:1) in the vacuolar membrane. PI 3-P 5-kinase (1-16:0, 2-18:1), vacuolar membrane (EC 2.7.1.150), encoded by FAB1 [Dekkera_bruxellensis@Seq_1427].
- ATP + 1-phosphatidyl-1D-myo-inositol (1-16:1, 2-18:1) => H+ + ADP + 1-phosphatidyl-1D-myo-inositol 3-phosphate (1-16:1, 2-18:1) in the vacuolar membrane. phosphatidylinositol 3-kinase (1-16:1, 2-18:1), vacuolar membrane (EC 2.7.1.137, 2.7.11.1), encoded by VPS15 [A0A3F2Y0Y2_DEKBR] and VPS34 [Dekkera_bruxellensis@Seq_1163].
- ATP + 1-phosphatidyl-1D-myo-inositol 3-phosphate (1-16:1, 2-18:1) => H+ + ADP + 1-phosphatidyl-1D-myo-inositol 3,5-bisphosphate (1-16:1, 2-18:1) in the vacuolar membrane. PI 3-P 5-kinase (1-16:1, 2-18:1), vacuolar membrane (EC 2.7.1.150), encoded by FAB1 [Dekkera_bruxellensis@Seq_1427].
- ATP + 1-phosphatidyl-1D-myo-inositol (1-18:0, 2-18:1) => H+ + ADP + 1-phosphatidyl-1D-myo-inositol 3-phosphate (1-18:0, 2-18:1) in the vacuolar membrane. phosphatidylinositol 3-kinase (1-18:0, 2-18:1), vacuolar membrane (EC 2.7.1.137, 2.7.11.1), encoded by VPS15 [A0A3F2Y0Y2_DEKBR] and VPS34 [Dekkera_bruxellensis@Seq_1163].
- ATP + 1-phosphatidyl-1D-myo-inositol 3-phosphate (1-18:0, 2-18:1) => H+ + ADP + 1-phosphatidyl-1D-myo-inositol 3,5-bisphosphate (1-18:0, 2-18:1) in the vacuolar membrane. PI 3-P 5-kinase (1-18:0, 2-18:1), vacuolar membrane (EC 2.7.1.150), encoded by FAB1 [Dekkera_bruxellensis@Seq_1427].
- ATP + 1-phosphatidyl-1D-myo-inositol (1-18:1, 2-18:1) => H+ + ADP + 1-phosphatidyl-1D-myo-inositol 3-phosphate (1-18:1, 2-18:1) in the vacuolar membrane. phosphatidylinositol 3-kinase (1-18:1, 2-18:1), vacuolar membrane (EC 2.7.1.137, 2.7.11.1), encoded by VPS15 [A0A3F2Y0Y2_DEKBR] and VPS34 [Dekkera_bruxellensis@Seq_1163].
- ATP + 1-phosphatidyl-1D-myo-inositol 3-phosphate (1-18:1, 2-18:1) => H+ + ADP + 1-phosphatidyl-1D-myo-inositol 3,5-bisphosphate (1-18:1, 2-18:1) in the vacuolar membrane. PI 3-P 5-kinase (1-18:1, 2-18:1), vacuolar membrane (EC 2.7.1.150), encoded by FAB1 [Dekkera_bruxellensis@Seq_1427].
- H2O + 1-phosphatidyl-1D-myo-inositol 4,5-bisphosphate (1-16:0, 2-16:1) => H+ + diglyceride (1-16:0, 2-16:1) + 1D-myo-inositol 1,4,5-trisphosphate in the cytoplasm. PI 4,5-P2 phospholipase C (1-16:0, 2-16:1), cytoplasm (EC 3.1.4.11), encoded by PLC1 [Dekkera_bruxellensis@Seq_59].
- H2O + 1-phosphatidyl-1D-myo-inositol 4,5-bisphosphate (1-16:1, 2-16:1) => H+ + 1D-myo-inositol 1,4,5-trisphosphate + diglyceride (1-16:1, 2-16:1) in the cytoplasm. PI 4,5-P2 phospholipase C (1-16:1, 2-16:1), cytoplasm (EC 3.1.4.11), encoded by PLC1 [Dekkera_bruxellensis@Seq_59].
- H2O + 1-phosphatidyl-1D-myo-inositol 4,5-bisphosphate (1-18:0, 2-16:1) => H+ + 1D-myo-inositol 1,4,5-trisphosphate + diglyceride (1-18:0, 2-16:1) in the cytoplasm. PI 4,5-P2 phospholipase C (1-18:0, 2-16:1), cytoplasm (EC 3.1.4.11), encoded by PLC1 [Dekkera_bruxellensis@Seq_59].
- H2O + 1-phosphatidyl-1D-myo-inositol 4,5-bisphosphate (1-18:1, 2-16:1) => H+ + 1D-myo-inositol 1,4,5-trisphosphate + diglyceride (1-18:1, 2-16:1) in the cytoplasm. PI 4,5-P2 phospholipase C (1-18:1, 2-16:1), cytoplasm (EC 3.1.4.11), encoded by PLC1 [Dekkera_bruxellensis@Seq_59].
- H2O + 1-phosphatidyl-1D-myo-inositol 4,5-bisphosphate (1-16:0, 2-18:1) => H+ + 1D-myo-inositol 1,4,5-trisphosphate + diglyceride (1-16:0, 2-18:1) in the cytoplasm. PI 4,5-P2 phospholipase C (1-16:0, 2-18:1), cytoplasm (EC 3.1.4.11), encoded by PLC1 [Dekkera_bruxellensis@Seq_59].
- H2O + 1-phosphatidyl-1D-myo-inositol 4,5-bisphosphate (1-16:1, 2-18:1) => H+ + 1D-myo-inositol 1,4,5-trisphosphate + diglyceride (1-16:1, 2-18:1) in the cytoplasm. PI 4,5-P2 phospholipase C (1-16:1, 2-18:1), cytoplasm (EC 3.1.4.11), encoded by PLC1 [Dekkera_bruxellensis@Seq_59].
- H2O + 1-phosphatidyl-1D-myo-inositol 4,5-bisphosphate (1-18:0, 2-18:1) => H+ + 1D-myo-inositol 1,4,5-trisphosphate + diglyceride (1-18:0, 2-18:1) in the cytoplasm. PI 4,5-P2 phospholipase C (1-18:0, 2-18:1), cytoplasm (EC 3.1.4.11), encoded by PLC1 [Dekkera_bruxellensis@Seq_59].
- H2O + 1-phosphatidyl-1D-myo-inositol 4,5-bisphosphate (1-18:1, 2-18:1) => H+ + 1D-myo-inositol 1,4,5-trisphosphate + diglyceride (1-18:1, 2-18:1) in the cytoplasm. PI 4,5-P2 phospholipase C (1-18:1, 2-18:1), cytoplasm (EC 3.1.4.11), encoded by PLC1 [Dekkera_bruxellensis@Seq_59].
- H2O + 1-phosphatidyl-1D-myo-inositol 3-phosphate (1-16:0, 2-16:1) => phosphate + 1-phosphatidyl-1D-myo-inositol (1-16:0, 2-16:1) in the endoplasmic reticulum membrane. PI 3-P phosphatase (1-16:0, 2-16:1), ER membrane (EC 3.1.3.-), encoded by SAC1 [A0A3F2Y2Q0_DEKBR].
- H2O + 1-phosphatidyl-1D-myo-inositol 3-phosphate (1-16:1, 2-16:1) => phosphate + 1-phosphatidyl-1D-myo-inositol (1-16:1, 2-16:1) in the endoplasmic reticulum membrane. PI 3-P phosphatase (1-16:1, 2-16:1), ER membrane (EC 3.1.3.-), encoded by SAC1 [A0A3F2Y2Q0_DEKBR].
- H2O + 1-phosphatidyl-1D-myo-inositol 3-phosphate (1-18:0, 2-16:1) => phosphate + 1-phosphatidyl-1D-myo-inositol (1-18:0, 2-16:1) in the endoplasmic reticulum membrane. PI 3-P phosphatase (1-18:0, 2-16:1), ER membrane (EC 3.1.3.-), encoded by SAC1 [A0A3F2Y2Q0_DEKBR].
- H2O + 1-phosphatidyl-1D-myo-inositol 3-phosphate (1-18:1, 2-16:1) => phosphate + 1-phosphatidyl-1D-myo-inositol (1-18:1, 2-16:1) in the endoplasmic reticulum membrane. PI 3-P phosphatase (1-18:1, 2-16:1), ER membrane (EC 3.1.3.-), encoded by SAC1 [A0A3F2Y2Q0_DEKBR].
- H2O + 1-phosphatidyl-1D-myo-inositol 3-phosphate (1-16:0, 2-18:1) => phosphate + 1-phosphatidyl-1D-myo-inositol (1-16:0, 2-18:1) in the endoplasmic reticulum membrane. PI 3-P phosphatase (1-16:0, 2-18:1), ER membrane (EC 3.1.3.-), encoded by SAC1 [A0A3F2Y2Q0_DEKBR].
- H2O + 1-phosphatidyl-1D-myo-inositol 3-phosphate (1-16:1, 2-18:1) => phosphate + 1-phosphatidyl-1D-myo-inositol (1-16:1, 2-18:1) in the endoplasmic reticulum membrane. PI 3-P phosphatase (1-16:1, 2-18:1), ER membrane (EC 3.1.3.-), encoded by SAC1 [A0A3F2Y2Q0_DEKBR].
- H2O + 1-phosphatidyl-1D-myo-inositol 3-phosphate (1-18:0, 2-18:1) => phosphate + 1-phosphatidyl-1D-myo-inositol (1-18:0, 2-18:1) in the endoplasmic reticulum membrane. PI 3-P phosphatase (1-18:0, 2-18:1), ER membrane (EC 3.1.3.-), encoded by SAC1 [A0A3F2Y2Q0_DEKBR].
- H2O + 1-phosphatidyl-1D-myo-inositol 3-phosphate (1-18:1, 2-18:1) => phosphate + 1-phosphatidyl-1D-myo-inositol (1-18:1, 2-18:1) in the endoplasmic reticulum membrane. PI 3-P phosphatase (1-18:1, 2-18:1), ER membrane (EC 3.1.3.-), encoded by SAC1 [A0A3F2Y2Q0_DEKBR].
- H2O + 1-phosphatidyl-1D-myo-inositol 3-phosphate (1-16:0, 2-16:1) => phosphate + 1-phosphatidyl-1D-myo-inositol (1-16:0, 2-16:1) in the Golgi membrane. PI 3-P phosphatase (1-16:0, 2-16:1), Golgi membrane (EC 3.1.3.-), encoded by SAC1 [A0A3F2Y2Q0_DEKBR].
- 1-phosphatidyl-1D-myo-inositol (1-16:0, 2-16:1) + ATP => H+ + ADP + 1-phosphatidyl-1D-myo-inositol 4-phosphate (1-16:0, 2-16:1) in the Golgi membrane. phosphatidylinositol 4-kinase (1-16:0, 2-16:1), Golgi membrane (EC 2.7.1.67), encoded by FRQ1 [A0A3F2XX99_DEKBR] and PIK1 [A0A3F2Y894_DEKBR].
- H2O + 1-phosphatidyl-1D-myo-inositol 4-phosphate (1-16:0, 2-16:1) => phosphate + 1-phosphatidyl-1D-myo-inositol (1-16:0, 2-16:1) in the Golgi membrane. PI 4-P phosphatase (1-16:0, 2-16:1), Golgi membrane (EC 3.1.3.-), encoded by SAC1 [A0A3F2Y2Q0_DEKBR].
- H2O + 1-phosphatidyl-1D-myo-inositol 3-phosphate (1-16:1, 2-16:1) => phosphate + 1-phosphatidyl-1D-myo-inositol (1-16:1, 2-16:1) in the Golgi membrane. PI 3-P phosphatase (1-16:1, 2-16:1), Golgi membrane (EC 3.1.3.-), encoded by SAC1 [A0A3F2Y2Q0_DEKBR].
- ATP + 1-phosphatidyl-1D-myo-inositol (1-16:1, 2-16:1) => H+ + ADP + 1-phosphatidyl-1D-myo-inositol 4-phosphate (1-16:1, 2-16:1) in the Golgi membrane. phosphatidylinositol 4-kinase (1-16:1, 2-16:1), Golgi membrane (EC 2.7.1.67), encoded by FRQ1 [A0A3F2XX99_DEKBR] and PIK1 [A0A3F2Y894_DEKBR].
- H2O + 1-phosphatidyl-1D-myo-inositol 4-phosphate (1-16:1, 2-16:1) => phosphate + 1-phosphatidyl-1D-myo-inositol (1-16:1, 2-16:1) in the Golgi membrane. PI 4-P phosphatase (1-16:1, 2-16:1), Golgi membrane (EC 3.1.3.-), encoded by SAC1 [A0A3F2Y2Q0_DEKBR].
- H2O + 1-phosphatidyl-1D-myo-inositol 3-phosphate (1-18:0, 2-16:1) => phosphate + 1-phosphatidyl-1D-myo-inositol (1-18:0, 2-16:1) in the Golgi membrane. PI 3-P phosphatase (1-18:0, 2-16:1), Golgi membrane (EC 3.1.3.-), encoded by SAC1 [A0A3F2Y2Q0_DEKBR].
- ATP + 1-phosphatidyl-1D-myo-inositol (1-18:0, 2-16:1) => H+ + ADP + 1-phosphatidyl-1D-myo-inositol 4-phosphate (1-18:0, 2-16:1) in the Golgi membrane. phosphatidylinositol 4-kinase (1-18:0, 2-16:1), Golgi membrane (EC 2.7.1.67), encoded by FRQ1 [A0A3F2XX99_DEKBR] and PIK1 [A0A3F2Y894_DEKBR].
- H2O + 1-phosphatidyl-1D-myo-inositol 4-phosphate (1-18:0, 2-16:1) => phosphate + 1-phosphatidyl-1D-myo-inositol (1-18:0, 2-16:1) in the Golgi membrane. PI 4-P phosphatase (1-18:0, 2-16:1), Golgi membrane (EC 3.1.3.-), encoded by SAC1 [A0A3F2Y2Q0_DEKBR].
- H2O + 1-phosphatidyl-1D-myo-inositol 3-phosphate (1-18:1, 2-16:1) => phosphate + 1-phosphatidyl-1D-myo-inositol (1-18:1, 2-16:1) in the Golgi membrane. PI 3-P phosphatase (1-18:1, 2-16:1), Golgi membrane (EC 3.1.3.-), encoded by SAC1 [A0A3F2Y2Q0_DEKBR].
- ATP + 1-phosphatidyl-1D-myo-inositol (1-18:1, 2-16:1) => H+ + ADP + 1-phosphatidyl-1D-myo-inositol 4-phosphate (1-18:1, 2-16:1) in the Golgi membrane. phosphatidylinositol 4-kinase (1-18:1, 2-16:1), Golgi membrane (EC 2.7.1.67), encoded by FRQ1 [A0A3F2XX99_DEKBR] and PIK1 [A0A3F2Y894_DEKBR].
- H2O + 1-phosphatidyl-1D-myo-inositol 4-phosphate (1-18:1, 2-16:1) => phosphate + 1-phosphatidyl-1D-myo-inositol (1-18:1, 2-16:1) in the Golgi membrane. PI 4-P phosphatase (1-18:1, 2-16:1), Golgi membrane (EC 3.1.3.-), encoded by SAC1 [A0A3F2Y2Q0_DEKBR].
- H2O + 1-phosphatidyl-1D-myo-inositol 3-phosphate (1-16:0, 2-18:1) => phosphate + 1-phosphatidyl-1D-myo-inositol (1-16:0, 2-18:1) in the Golgi membrane. PI 3-P phosphatase (1-16:0, 2-18:1), Golgi membrane (EC 3.1.3.-), encoded by SAC1 [A0A3F2Y2Q0_DEKBR].
- ATP + 1-phosphatidyl-1D-myo-inositol (1-16:0, 2-18:1) => H+ + ADP + 1-phosphatidyl-1D-myo-inositol 4-phosphate (1-16:0, 2-18:1) in the Golgi membrane. phosphatidylinositol 4-kinase (1-16:0, 2-18:1), Golgi membrane (EC 2.7.1.67), encoded by FRQ1 [A0A3F2XX99_DEKBR] and PIK1 [A0A3F2Y894_DEKBR].
- H2O + 1-phosphatidyl-1D-myo-inositol 4-phosphate (1-16:0, 2-18:1) => phosphate + 1-phosphatidyl-1D-myo-inositol (1-16:0, 2-18:1) in the Golgi membrane. PI 4-P phosphatase (1-16:0, 2-18:1), Golgi membrane (EC 3.1.3.-), encoded by SAC1 [A0A3F2Y2Q0_DEKBR].
- H2O + 1-phosphatidyl-1D-myo-inositol 3-phosphate (1-16:1, 2-18:1) => phosphate + 1-phosphatidyl-1D-myo-inositol (1-16:1, 2-18:1) in the Golgi membrane. PI 3-P phosphatase (1-16:1, 2-18:1), Golgi membrane (EC 3.1.3.-), encoded by SAC1 [A0A3F2Y2Q0_DEKBR].
- ATP + 1-phosphatidyl-1D-myo-inositol (1-16:1, 2-18:1) => H+ + ADP + 1-phosphatidyl-1D-myo-inositol 4-phosphate (1-16:1, 2-18:1) in the Golgi membrane. phosphatidylinositol 4-kinase (1-16:1, 2-18:1), Golgi membrane (EC 2.7.1.67), encoded by FRQ1 [A0A3F2XX99_DEKBR] and PIK1 [A0A3F2Y894_DEKBR].
- H2O + 1-phosphatidyl-1D-myo-inositol 4-phosphate (1-16:1, 2-18:1) => phosphate + 1-phosphatidyl-1D-myo-inositol (1-16:1, 2-18:1) in the Golgi membrane. PI 4-P phosphatase (1-16:1, 2-18:1), Golgi membrane (EC 3.1.3.-), encoded by SAC1 [A0A3F2Y2Q0_DEKBR].
- H2O + 1-phosphatidyl-1D-myo-inositol 3-phosphate (1-18:0, 2-18:1) => phosphate + 1-phosphatidyl-1D-myo-inositol (1-18:0, 2-18:1) in the Golgi membrane. PI 3-P phosphatase (1-18:0, 2-18:1), Golgi membrane (EC 3.1.3.-), encoded by SAC1 [A0A3F2Y2Q0_DEKBR].
- ATP + 1-phosphatidyl-1D-myo-inositol (1-18:0, 2-18:1) => H+ + ADP + 1-phosphatidyl-1D-myo-inositol 4-phosphate (1-18:0, 2-18:1) in the Golgi membrane. phosphatidylinositol 4-kinase (1-18:0, 2-18:1), Golgi membrane (EC 2.7.1.67), encoded by FRQ1 [A0A3F2XX99_DEKBR] and PIK1 [A0A3F2Y894_DEKBR].